IMP biosynthesis via salvage pathway in Thermasporomyces composti

Class: Purine metabolism. Proteins placed by automatic annotation (unreviewed entries).

Sub-pathway: IMP from hypoxanthine
Step 1 of 1: hypoxanthine phosphoribosyltransferase (EC 2.4.2.8). Genes: DFJ64_2460 (A0A3D9VFU6)
  GMP + diphosphate = guanine + 5-phospho-alpha-D-ribose 1-diphosphate [RHEA:25424]
  IMP + diphosphate = hypoxanthine + 5-phospho-alpha-D-ribose 1-diphosphate [RHEA:17973]
